One subsystem of AGORA2 Bacteroides intestinalis 341 DSM 17393, a genome-scale metabolic model of Bacteroides intestinalis 341 DSM 17393, version 2.01: 4 reactions and 6 genes.

reaction | equation | compartment | EC | gene rule | PMID
Oxaloacetate Decarboxylase | proton + Oxaloacetate => Carbon dioxide + Pyruvate | cytosol | 1.1.1.38, 1.1.1.40, 4.1.1.-, 4.1.1.3 | 471870.8.peg.1343 or (471870.8.peg.2989 and 471870.8.peg.2990 and 471870.8.peg.2991) | -
ATP:(R)-Glycerate 3-Phosphotransferase Ec:2.7.1.31 | ATP + D-glycerate => 3-Phospho-D-glycerate + ADP + proton | cytosol | 2.7.1.31 | 471870.8.peg.2408 | -
Isocitrate:NADP+ Oxidoreductase (Decarboxylating) Ec:1.1.1.42 | Isocitrate + Nicotinamide adenine dinucleotide phosphate <=> oxalatosuccinate(3-) + proton + Nicotinamide adenine dinucleotide phosphate - reduced | cytosol | 1.1.1.42 | 471870.8.peg.211 | -
Oxalosuccinate:NADP+ Oxidoreductase (Decarboxylating) Ec:1.1.1.42 | oxalatosuccinate(3-) + proton => 2-Oxoglutarate + Carbon dioxide | cytosol | 1.1.1.42 | 471870.8.peg.211 | -

Subsystem: Unassigned